Organism: Candidatus Gullanella endobia. Proteins placed by automatic annotation (unreviewed entries).

Member: 3-deoxy-8-phosphooctulonate synthase (EC 2.5.1.55). Genes: kdsA (FVIR_GE00112, A0A143WQB7)
  D-arabinose 5-phosphate + phosphoenolpyruvate + H2O = 3-deoxy-alpha-D-manno-2-octulosonate-8-phosphate + phosphate [RHEA:14053]
Member: Kdo2-lipid IVA acyltransferase (EC 2.3.1.241). Genes: htrB (FVIR_GE00458, A0A143WRF1)
  an alpha-Kdo-(2->4)-alpha-Kdo-(2->6)-lipid IVA + a fatty acyl-[ACP] = an alpha-Kdo-(2->4)-alpha-Kdo-(2->6)-(acyl)-lipid IVA + holo-[ACP] [RHEA:69396]
Member: acyl-Kdo2-lipid IVA acyltransferase (EC 2.3.1.243). Genes: msbB (FVIR_GE00162, A0A143WQJ1)
  an alpha-Kdo-(2->4)-alpha-Kdo-(2->6)-(acyl)-lipid IVA + a fatty acyl-[ACP] = an alpha-Kdo-(2->4)-alpha-Kdo-(2->6)-lipid A + holo-[ACP] [RHEA:69400]

Pathway: lipopolysaccharide biosynthesis (bacterial outer membrane biogenesis) in Candidatus Gullanella endobia.
